Anaplerotic Reactions in Legionella adelaidensis 1762 AUS E
Subsystem of EMBL GEMs Legionella adelaidensis 1762 AUS E, a genome-scale metabolic model of Legionella adelaidensis 1762 AUS E. It holds 4 reactions and 5 genes.
The model file names no subsystems; reactions are grouped by the subsystem or pathway that their identifiers have in BiGG, VMH, KEGG or MetaCyc, so a group may be only a fragment of its pathway.

- Isocitrate → Glyoxylate + Succinate in the cytosol. Isocitrate lyase (EC 4.1.3.1), no gene assigned.
- L-Malate + NAD+ → CO2 + NADH + Pyruvate in the cytosol. Malic enzyme (NAD) (EC 1.1.1.39), encoded by WP_058462263.1 or WP_084758856.1.
- H2O + Diphosphate → H+ + 2 Phosphate in the cytosol. Inorganic diphosphatase (EC 3.6.1.1), encoded by WP_058462572.1 or WP_058462908.1 or WP_058463207.1.
- H2O + Inorganic triphosphate → H+ + Phosphate + Diphosphate in the cytosol. Inorganic triphosphatase (EC 3.6.1.25), encoded by WP_058462572.1.

Genes: WP_058462263.1, WP_084758856.1, WP_058462572.1, WP_058462908.1, WP_058463207.1